A KEGG organism pathway
Organism: Paracoccidioides lutzii Pb01 (Eukaryotes > Fungi > Ascomycetes > Eurotiomycetes)
Projected from a reference pathway through KEGG orthologs, so not all of it need apply to this organism.
Only part of this genome's gene assignments is listed here.

[Genes]
  PAAG_02441: protein kinase C [K02677; EC 2.7.11.13]
  PAAG_00108: cAMP-dependent protein kinase catalytic subunit pkaC [K04345; EC 2.7.11.11]
  PAAG_04050: serine\/threonine-protein kinase PRKX [K04345; EC 2.7.11.11]

The pathway described above: Neuroactive ligand signaling - Paracoccidioides lutzii Pb01
KEGG pathway pbl04082
Class: Environmental Information Processing > Signaling molecules and interaction
